EMBL GEMs Friedmanniella flava CGMCC 4 6856: Fatty Acid Degradation
Organism: Friedmanniella flava CGMCC 4 6856
3 reactions and 2 genes.
The model file names no subsystems; reactions are grouped by the subsystem or pathway that their identifiers have in BiGG, VMH, KEGG or MetaCyc, so a group may be only a fragment of its pathway.

- Crotonoyl-CoA + H+ + NADH -> Butanoyl-CoA + NAD+ in the cytosol. Acyl-CoA dehydrogenase (butanoyl-CoA) (EC 1.3.99.2), encoded by WP_091178102.1.
- H+ + Trans-Hex-2-enoyl-CoA + NADH -> Hexanoyl-CoA (n-C6:0CoA) + NAD+ in the cytosol. Acyl-CoA dehydrogenase (hexanoyl-CoA) (EC 1.3.1.44), encoded by WP_091178102.1.
- ATP + CoA + Tetradecanoate (n-C14:0) -> AMP + Diphosphate + Tetradecanoyl-CoA (n-C14:0CoA) in the cytosol. Fatty acid  CoA ligase  tetradecanoate, encoded by WP_091184709.1.